A KEGG organism pathway
Organism: Lysinibacter sp. HNR (Prokaryotes > Bacteria > Actinomycetota > Lysinibacter)
Projected from a reference pathway through KEGG orthologs, so not all of it need apply to this organism.
Only part of this genome's gene assignments is listed here.

Reaction sequence 1 (genes listed for only part of it)
1. Acetyl-CoA + Oxaloacetate <=> Citrate. Citrate + CoA <=> Acetyl-CoA + H2O + Oxaloacetate (R00351, EC 2.3.3.1). Catalysed by citrate synthase: FrondiHNR_05495, FrondiHNR_10740.
2. Citrate <=> cis-Aconitate. Citrate <=> cis-Aconitate + H2O (R01325, EC 4.2.1.3). Catalysed by aconitate hydratase: FrondiHNR_07510.
3. cis-Aconitate <=> Isocitrate. Isocitrate <=> cis-Aconitate + H2O (R01900, EC 4.2.1.3). Catalysed by aconitate hydratase: FrondiHNR_07510.
4. Isocitrate => Glyoxylate. Reaction R00479.
5. Acetyl-CoA + Glyoxylate => (S)-Malate. Reaction R00472 or R00473 then R10612.
6. (S)-Malate <=> Oxaloacetate. (S)-Malate + NAD+ <=> Oxaloacetate + NADH + H+ (R00342, EC 1.1.1.37). Catalysed by malate dehydrogenase: FrondiHNR_01445.

Further reactions
Acetyl-CoA => Acetoacetyl-CoA. 2 Acetyl-CoA <=> CoA + Acetoacetyl-CoA (R00238, EC 2.3.1.9). Catalysed by acetyl-CoA C-acetyltransferase: FrondiHNR_02945, FrondiHNR_10555.
Propanoyl-CoA => (S)-Methylmalonyl-CoA. ATP + Propanoyl-CoA + HCO3- <=> ADP + Orthophosphate + (S)-Methylmalonyl-CoA (R01859, EC 6.4.1.3). Catalysed by acetyl-CoA/propionyl-CoA/long-chain acyl-CoA carboxylase, biotin carboxylase, biotin carboxyl carrier protein: FrondiHNR_03765; propionyl-CoA/long-chain acyl-CoA carboxylase carboxyl transferase subunit: FrondiHNR_03805.
2-Phosphoglycolate => Glycolate. 2-Phosphoglycolate + H2O <=> Glycolate + Orthophosphate (R01334, EC 3.1.3.18). Catalysed by phosphoglycolate phosphatase: FrondiHNR_00260.
Hydrogen peroxide => Oxygen. 2 Hydrogen peroxide <=> Oxygen + 2 H2O (R00009, EC 1.11.1.6). Catalysed by catalase: FrondiHNR_03790.
Glycine => L-Serine. 5,10-Methylenetetrahydrofolate + Glycine + H2O <=> Tetrahydrofolate + L-Serine (R00945, EC 2.1.2.1). Catalysed by glycine hydroxymethyltransferase: glyA (FrondiHNR_03665).
Glycine => Ammonia. Glycine + Tetrahydrofolate + NAD+ <=> 5,10-Methylenetetrahydrofolate + Ammonia + CO2 + NADH + H+ (R01221, EC 1.4.1.27). Catalysed by glycine cleavage system P protein (glycine dehydrogenase): gcvP (FrondiHNR_05410); dihydrolipoyl dehydrogenase: lpdA (FrondiHNR_06635); glycine cleavage system T protein (aminomethyltransferase): gcvT (FrondiHNR_05400); glycine cleavage system H protein: gcvH (FrondiHNR_05405).
2-Oxoglutarate + Glyoxylate => 2-Hydroxy-3-oxoadipate. 2-Hydroxy-3-oxoadipate + CO2 <=> 2-Oxoglutarate + Glyoxylate (R00474, EC 2.2.1.5). Catalysed by multifunctional 2-oxoglutarate metabolism enzyme: FrondiHNR_10845.
L-Glutamate => L-Glutamine. ATP + L-Glutamate + Ammonia <=> ADP + Orthophosphate + L-Glutamine (R00253, EC 6.3.1.2). Catalysed by glutamine synthetase: FrondiHNR_06600, glnA (FrondiHNR_06610).
D-Glycerate => 2-Phospho-D-glycerate. D-Glycerate + ATP <=> 2-Phospho-D-glycerate + ADP (R08572, EC 2.7.1.165). Catalysed by glycerate 2-kinase: FrondiHNR_04230.
Acetate => Acetyl-CoA. ATP + Acetate + CoA <=> AMP + Diphosphate + Acetyl-CoA (R00235, EC 6.2.1.1). Catalysed by acetyl-CoA synthetase: acs (FrondiHNR_11665).
N-Formylderivatives => Formate. Formamide + H2O <=> Formate + Ammonia (R00524, EC 3.5.1.49). Catalysed by formamidase: FrondiHNR_08790.
N-Formylderivatives => Formate. 10-Formyltetrahydrofolate + H2O <=> Formate + Tetrahydrofolate (R00944, EC 3.5.1.10). Catalysed by formyltetrahydrofolate deformylase: purU (FrondiHNR_03655).

This pathway is Glyoxylate and dicarboxylate metabolism - Lysinibacter sp. HNR.
KEGG pathway lyh00630
Class: Metabolism > Carbohydrate metabolism

Modules complete in this genome
Glycine cleavage system (M00621)
